2763061.3 (emmamglass/ProbioticsAndWomensHealth): Limonene and pinene degradation
Organism: Roseburia lenta
3 reactions and 4 genes.
The model file names no subsystems; reactions are grouped by the subsystem or pathway that their identifiers have in BiGG, VMH, KEGG or MetaCyc, so a group may be only a fragment of its pathway.
Gene identifiers with a prefix, such as sted:SPTER_15950, appear to be sequence matches in KEGG and can belong to other species.

1. 4-isopropenyl-7-methyloxepan-2-one lactonohydrolase, EC 3.1.1.83
   (4S,7R)-4-Isopropenyl-7-methyl-2-oxo-oxepanone + H2O -> (3S)-6-Hydroxy-3-isopropenyl-heptanoate + H+  (cytosol)
   Genes: sted:SPTER_15950 or cace:CACET_c16930 or lmoi:VV02_08280

2. limonene-1,2-epoxide hydrolase, EC 3.3.2.8
   (1R,2R,4S)-1-methyl-4-(prop-1-en-2-yl)cyclohexane-1,2-diol -> (4S)-Limonene-1,2-epoxide + H2O  (cytosol)
   Genes: bvi:Bcep1808_6455

3. limonene-1,2-epoxide hydrolase, EC 3.3.2.8
   Limonene-1,2-diol -> Limonene oxide + H2O  (cytosol)
   Genes: bvi:Bcep1808_6455

Genes: sted:SPTER_15950, cace:CACET_c16930, lmoi:VV02_08280, bvi:Bcep1808_6455